EMBL GEMs Thermanaeromonas toyohensis ToBE: Riboflavin metabolism
Organism: Thermanaeromonas toyohensis ToBE
3 reactions and 3 genes.
The model file names no subsystems; reactions are grouped by the subsystem or pathway that their identifiers have in BiGG, VMH, KEGG or MetaCyc, so a group may be only a fragment of its pathway.

reaction | equation | compartment | EC | gene rule | PMID
ACP1 FMN | FMN + H2O => Phosphate + Riboflavin | cytosol | 3.1.3.2 | WP_084665588.1 | -
GTP cyclohydrolase II | GTP + 3 H2O => Formate + 2 H+ + Diphosphate + 2 5 Diamino 6 hydroxy 4 5 phosphoribosylamino pyrimidine | cytosol | - | WP_084664590.1 | -
Diaminohydroxyphosphoribosylaminopyrimidine deaminase | H+ + H2O + 2 5 Diamino 6 hydroxy 4 5 phosphoribosylamino pyrimidine => 5-Amino-6-(5'-phosphoribosylamino)uracil + Ammonium | cytosol | - | WP_084664586.1 | -